Nucleotide interconversion in Bifidobacterium longum subsp longum NCIMB8809
Subsystem of AGORA2 Bifidobacterium longum subsp longum NCIMB8809, a genome-scale metabolic model of Bifidobacterium longum subsp longum NCIMB8809, version 2.01. It holds 43 reactions and 23 genes.

reaction | equation | compartment | EC | gene rule | PMID
2,3-Cyclic UMP 3-nucleotidohydrolase | 2,3-cyclic UMP(1-) + H2O => 3-UMP(2-) + H+ | cytosol | 3.1.4.16 | Bifidobacterium_longum_subsp_longum_NCIMB8809__.RAST.CDS.1392 | -
2,3-Cyclic CMP 3-nucleotidohydrolase | 2,3-Cyclic CMP + H2O => 3-cmp + H+ | cytosol | 3.1.4.16 | Bifidobacterium_longum_subsp_longum_NCIMB8809__.RAST.CDS.1392 | -
2,3-Cyclic AMP 3-nucleotidohydrolase | 2,3-Cyclic AMP + H2O => 3-AMP(2-) + H+ | cytosol | 3.1.4.16 | Bifidobacterium_longum_subsp_longum_NCIMB8809__.RAST.CDS.1392 | -
2,3-Cyclic GMP 3-nucleotidohydrolase | 2,3-Cyclic GMP + H2O => 3-GMP + H+ | cytosol | 3.1.4.16 | Bifidobacterium_longum_subsp_longum_NCIMB8809__.RAST.CDS.1392 | -
Adenylate Kinase | AMP + ATP <=> 2 ADP | cytosol | 2.7.4.3 | Bifidobacterium_longum_subsp_longum_NCIMB8809__.RAST.CDS.1657 | -
adenylate kinase (Inorganic triphosphate) | AMP + triphosphate(5-) <=> ADP + Diphosphate | cytosol | 2.7.4.3 | Bifidobacterium_longum_subsp_longum_NCIMB8809__.RAST.CDS.1657 | -
Adenylate Cyclase | ATP => 3,5-cyclic AMP(1-) + Diphosphate | cytosol | 4.6.1.1 | (Bifidobacterium_longum_subsp_longum_NCIMB8809__.RAST.CDS.286 or Bifidobacterium_longum_subsp_longum_NCIMB8809__.RAST.CDS.55) or (Bifidobacterium_longum_subsp_longum_NCIMB8809__.RAST.CDS.55 or Bifidobacterium_longum_subsp_longum_NCIMB8809__.RAST.CDS.286) | -
ADPribose Diphosphatase | ADPribose + H2O => AMP + 2 H+ + alpha-D-Ribose 5-phosphate | cytosol | 3.6.1.13 | Bifidobacterium_longum_subsp_longum_NCIMB8809__.RAST.CDS.642 or Bifidobacterium_longum_subsp_longum_NCIMB8809__.RAST.CDS.387 or Bifidobacterium_longum_subsp_longum_NCIMB8809__.RAST.CDS.638 | -
Adenylosuccinate Synthase | L-aspartate + GTP + IMP => N6-(1,2-Dicarboxyethyl)-AMP + GDP + 2 H+ + phosphate | cytosol | 6.3.4.4 | Bifidobacterium_longum_subsp_longum_NCIMB8809__.RAST.CDS.81 | -
3, 5-Bisphosphate Nucleotidase | H2O + adenosine 3,5-bismonophosphate(4-) => AMP + phosphate | cytosol | 3.1.3.7, 3.1.3.97 | - | -
ITPcytidine 5-phosphotransferase | Cytidine + ITP(3-) => CMP + H+ + IDP(3-) | cytosol | 2.7.4.14 | Bifidobacterium_longum_subsp_longum_NCIMB8809__.RAST.CDS.942 | -
Cytidylate Kinase (CMP) | ATP + CMP <=> ADP + CDP | cytosol | 2.7.4.14, 2.7.4.25 | Bifidobacterium_longum_subsp_longum_NCIMB8809__.RAST.CDS.942 | -
Nucleoside-Diphosphate Kinase (ATP:CDP) | ATP + CDP <=> ADP + CTP | cytosol | 2.7.4.6 | - | -
ribonucleoside-triphosphate reductase (CTP) | CTP + Reduced thioredoxin => dCTP + H2O + Oxidized thioredoxin | cytosol | 1.17.4.2 | Bifidobacterium_longum_subsp_longum_NCIMB8809__.RAST.CDS.1487 | -
Ribonucleoside-Diphosphate Reductase (CDP) | CDP + Reduced thioredoxin => dCDP + H2O + Oxidized thioredoxin | cytosol | 1.17.4.1 | Bifidobacterium_longum_subsp_longum_NCIMB8809__.RAST.CDS.1981 and Bifidobacterium_longum_subsp_longum_NCIMB8809__.RAST.CDS.1980 and Bifidobacterium_longum_subsp_longum_NCIMB8809__.RAST.CDS.1978 | -
Cytidylate Kinase (dCMP) | ATP + dCMP <=> ADP + dCDP | cytosol | 2.7.4.13, 2.7.4.14, 2.7.4.25 | Bifidobacterium_longum_subsp_longum_NCIMB8809__.RAST.CDS.942 | -
Deoxyguanylate Kinase (dGMP:ATP) | ATP + dGMP <=> ADP + dGDP | cytosol | 2.7.4.12, 2.7.4.13, 2.7.4.8 | Bifidobacterium_longum_subsp_longum_NCIMB8809__.RAST.CDS.1341 | -
IMP Dehydrogenase | H2O + IMP + NAD+ => H+ + NADH + Xanthosine 5-phosphate | cytosol | 1.1.1.205 | Bifidobacterium_longum_subsp_longum_NCIMB8809__.RAST.CDS.1519 | -
GMP Synthase | ATP + L-glutamine + H2O + Xanthosine 5-phosphate => AMP + L-glutamate + GMP + 2 H+ + Diphosphate | cytosol | 6.3.5.2 | Bifidobacterium_longum_subsp_longum_NCIMB8809__.RAST.CDS.685 | -
Guanylate Kinase (GMP:ATP) | ATP + GMP <=> ADP + GDP | cytosol | 2.7.4.8 | Bifidobacterium_longum_subsp_longum_NCIMB8809__.RAST.CDS.1341 | -
guanylate kinase (GMPdATP) | dATP + GMP <=> dADP + GDP | cytosol | 2.7.4.8 | Bifidobacterium_longum_subsp_longum_NCIMB8809__.RAST.CDS.1341 | -
ATP:AMP Phosphotransferase Ec:2.7.4.11 | ATP + dAMP(2-) <=> ADP + dADP | cytosol | 2.7.4.11 | Bifidobacterium_longum_subsp_longum_NCIMB8809__.RAST.CDS.1657 | -
5-Nucleotidase (GMP) | GMP + H2O => Guanosine + phosphate | cytosol | 3.1.3.5 | Bifidobacterium_longum_subsp_longum_NCIMB8809__.RAST.CDS.1403 or Bifidobacterium_longum_subsp_longum_NCIMB8809__.RAST.CDS.1392 | -
Guanosine ribohydrolase | Guanosine + H2O => Guanine + D-ribose | cytosol | 3.2.2.1 | Bifidobacterium_longum_subsp_longum_NCIMB8809__.RAST.CDS.1467 or Bifidobacterium_longum_subsp_longum_NCIMB8809__.RAST.CDS.288 or Bifidobacterium_longum_subsp_longum_NCIMB8809__.RAST.CDS.1309 | -
5-Nucleotidase (XMP) | H2O + Xanthosine 5-phosphate => phosphate + xanthosine | cytosol | 3.1.3.5 | Bifidobacterium_longum_subsp_longum_NCIMB8809__.RAST.CDS.1392 or Bifidobacterium_longum_subsp_longum_NCIMB8809__.RAST.CDS.1403 | -
Xanthosine hydrolase | H2O + xanthosine => D-ribose + Xanthine | cytosol | 3.2.2.8 | Bifidobacterium_longum_subsp_longum_NCIMB8809__.RAST.CDS.1467 or Bifidobacterium_longum_subsp_longum_NCIMB8809__.RAST.CDS.288 or Bifidobacterium_longum_subsp_longum_NCIMB8809__.RAST.CDS.1309 | -
Inosine hydrolase | H2O + Inosine => Hypoxanthine + D-ribose | cytosol | 3.2.2.8 | Bifidobacterium_longum_subsp_longum_NCIMB8809__.RAST.CDS.1467 or Bifidobacterium_longum_subsp_longum_NCIMB8809__.RAST.CDS.288 or Bifidobacterium_longum_subsp_longum_NCIMB8809__.RAST.CDS.1309 | -
Nucleoside-Diphosphate Kinase (ATP:GDP) | ATP + GDP <=> ADP + GTP | cytosol | 2.7.4.6 | - | -
Nucleoside-Diphosphate Kinase (ATP:UDP) | ATP + UDP <=> ADP + UTP | cytosol | 2.7.4.6 | - | -
CTP Synthase (NH3) | ATP + Ammonium + UTP => ADP + CTP + 2 H+ + phosphate | cytosol | 6.3.4.2 | Bifidobacterium_longum_subsp_longum_NCIMB8809__.RAST.CDS.778 | -
ribonucleoside-triphosphate reductase (UTP) | Reduced thioredoxin + UTP => dUTP + H2O + Oxidized thioredoxin | cytosol | 1.17.4.2 | Bifidobacterium_longum_subsp_longum_NCIMB8809__.RAST.CDS.1487 | -
5-Nucleotidase (dAMP) | dAMP(2-) + H2O => 2-deoxyadenosine + phosphate | cytosol | 3.1.3.5, 3.1.3.89 | Bifidobacterium_longum_subsp_longum_NCIMB8809__.RAST.CDS.1392 or Bifidobacterium_longum_subsp_longum_NCIMB8809__.RAST.CDS.1403 | -
5-Nucleotidase (AMP) | AMP + H2O => Adenosine + phosphate | cytosol | 3.1.3.5 | Bifidobacterium_longum_subsp_longum_NCIMB8809__.RAST.CDS.1392 or Bifidobacterium_longum_subsp_longum_NCIMB8809__.RAST.CDS.1403 | -
5-Nucleotidase (dGMP) | dGMP + H2O => Deoxyguanosine + phosphate | cytosol | 3.1.3.5, 3.1.3.89 | Bifidobacterium_longum_subsp_longum_NCIMB8809__.RAST.CDS.1403 or Bifidobacterium_longum_subsp_longum_NCIMB8809__.RAST.CDS.1392 | -
Ribonucleoside-Diphosphate Reductase (ADP) | ADP + Reduced thioredoxin => dADP + H2O + Oxidized thioredoxin | cytosol | 1.17.4.1 | Bifidobacterium_longum_subsp_longum_NCIMB8809__.RAST.CDS.1978 and Bifidobacterium_longum_subsp_longum_NCIMB8809__.RAST.CDS.1980 and Bifidobacterium_longum_subsp_longum_NCIMB8809__.RAST.CDS.1981 | -
Ribonucleoside-Diphosphate Reductase (GDP) | GDP + Reduced thioredoxin => dGDP + H2O + Oxidized thioredoxin | cytosol | 1.17.4.1 | Bifidobacterium_longum_subsp_longum_NCIMB8809__.RAST.CDS.1981 and Bifidobacterium_longum_subsp_longum_NCIMB8809__.RAST.CDS.1980 and Bifidobacterium_longum_subsp_longum_NCIMB8809__.RAST.CDS.1978 | -
Ribonucleoside-Diphosphate Reductase (UDP) | Reduced thioredoxin + UDP => dUDP + H2O + Oxidized thioredoxin | cytosol | 1.17.4.1 | Bifidobacterium_longum_subsp_longum_NCIMB8809__.RAST.CDS.1980 and Bifidobacterium_longum_subsp_longum_NCIMB8809__.RAST.CDS.1978 and Bifidobacterium_longum_subsp_longum_NCIMB8809__.RAST.CDS.1981 | -
ribonucleoside-triphosphate reductase (ATP) | ATP + Reduced thioredoxin => dATP + H2O + Oxidized thioredoxin | cytosol | 1.17.4.2 | Bifidobacterium_longum_subsp_longum_NCIMB8809__.RAST.CDS.1487 | -
ribonucleoside-triphosphate reductase (GTP) | GTP + Reduced thioredoxin => dGTP + H2O + Oxidized thioredoxin | cytosol | 1.17.4.2 | Bifidobacterium_longum_subsp_longum_NCIMB8809__.RAST.CDS.1487 | -
Thymidylate Synthase | dUMP + 5,10-Methylenetetrahydrofolate => 7,8-Dihydrofolate + dTMP | cytosol | 2.1.1.45 | Bifidobacterium_longum_subsp_longum_NCIMB8809__.RAST.CDS.1592 | -
DTMP Kinase | ATP + dTMP => ADP + dTDP | cytosol | 2.7.4.12, 2.7.4.13, 2.7.4.9 | Bifidobacterium_longum_subsp_longum_NCIMB8809__.RAST.CDS.143 | -
Nucleoside-Diphosphate Kinase (ATP:dTDP) | ATP + dTDP <=> ADP + dTTP | cytosol | 2.7.4.6 | - | -
uridylate kinase (UMP) | ATP + UMP => ADP + UDP | cytosol | 2.7.4.22 | - | -